Organism: Schizosaccharomyces cryophilus OY26. Proteins placed by automatic annotation (unreviewed entries).

Sub-pathway: D-glyceraldehyde 3-phosphate and glycerone phosphate from D-glucose
Step 1 of 4: hexokinase (EC 2.7.1.1); glucokinase (EC 2.7.1.2). Genes: SPOG_01543 (S9WY54)
  D-glucose + ATP = D-glucose 6-phosphate + ADP + H(+) [RHEA:17825]
  a D-hexose + ATP = a D-hexose 6-phosphate + ADP + H(+) [RHEA:22740]
  D-fructose + ATP = D-fructose 6-phosphate + ADP + H(+) [RHEA:16125]
Step 2 of 4: glucose-6-phosphate isomerase (EC 5.3.1.9). Genes: pgi (SPOG_03163, S9W120)
  alpha-D-glucose 6-phosphate = beta-D-fructose 6-phosphate [RHEA:11816]
Step 3 of 4: 6-phosphofructokinase (EC 2.7.1.11). Genes: SPOG_04135 (S9XAQ8)
  beta-D-fructose 6-phosphate + ATP = beta-D-fructose 1,6-bisphosphate + ADP + H(+) [RHEA:16109]
Step 4 of 4: fructose-bisphosphate aldolase (EC 4.1.2.13). Genes: SPOG_04854 (S9X532)
  beta-D-fructose 1,6-bisphosphate = D-glyceraldehyde 3-phosphate + dihydroxyacetone phosphate [RHEA:14729]

Sub-pathway: D-glyceraldehyde 3-phosphate from glycerone phosphate
Step 1 of 1: triose-phosphate isomerase (EC 5.3.1.1). Genes: SPOG_03240 (S9VUI7)
  D-glyceraldehyde 3-phosphate = dihydroxyacetone phosphate [RHEA:18585]

Sub-pathway: pyruvate from D-glyceraldehyde 3-phosphate
Step 1 of 5: glyceraldehyde-3-phosphate dehydrogenase (phosphorylating) (EC 1.2.1.12); glyceraldehyde-3-phosphate dehydrogenase (NAD(P)(+)) (phosphorylating) (EC 1.2.1.59). Genes: SPOG_00040 (S9VZJ0), SPOG_01298 (S9X0P5)
  D-glyceraldehyde 3-phosphate + phosphate + NAD(+) = (2R)-3-phospho-glyceroyl phosphate + NADH + H(+) [RHEA:10300]
Step 3 of 5: phosphoglycerate mutase (2,3-diphosphoglycerate-dependent) (EC 5.4.2.11); phosphoglycerate mutase (2,3-diphosphoglycerate-independent) (EC 5.4.2.12). Genes: SPOG_00975 (S9VVL4)
  (2R)-2-phosphoglycerate = (2R)-3-phosphoglycerate [RHEA:15901]
Step 4 of 5: phosphopyruvate hydratase (EC 4.2.1.11). Genes: SPOG_01409 (S9VTN8)
  (2R)-2-phosphoglycerate = phosphoenolpyruvate + H2O [RHEA:10164]
Step 5 of 5: pyruvate kinase (EC 2.7.1.40). Genes: SPOG_02715 (S9VZC6)
  pyruvate + ATP = phosphoenolpyruvate + ADP + H(+) [RHEA:18157]

Not placed at a step:
Other members. Genes: SPOG_01768 (S9W261)

Pathway: glycolysis (carbohydrate degradation) in Schizosaccharomyces cryophilus OY26.
